Folate transport and metabolism - Oncorhynchus nerka (sockeye salmon)
KEGG pathway one04981
Organism: Oncorhynchus nerka (sockeye salmon) (Eukaryotes > Animals > Fishes > other Teleostei)
Derived from the reference map by orthology, which does not show that the pathway is active here.
Class: Organismal Systems > Digestive system

[Genes]
115108967: dihydrofolate reductase-like [K00287; EC 1.5.1.3]
dhfr (115120120): dihydrofolate reductase [K00287; EC 1.5.1.3]
115140432: LOW QUALITY PROTEIN: C-1-tetrahydrofolate synthase, cytoplasmic-like [K00288; EC 1.5.1.5, 3.5.4.9, 6.3.4.3]
mthfd1b (115146277): C-1-tetrahydrofolate synthase, cytoplasmic [K00288; EC 1.5.1.5, 3.5.4.9, 6.3.4.3]
115101012: betaine--homocysteine S-methyltransferase 1 [K00544; EC 2.1.1.5]
115121040: betaine--homocysteine S-methyltransferase 1-like [K00544; EC 2.1.1.5]
zgc:172121 (115120208): uncharacterized protein LOC115120208 [K00547; EC 2.1.1.10]
tyms (115130380): thymidylate synthase [K00560; EC 2.1.1.45]
shmt2 (115125126): serine hydroxymethyltransferase, mitochondrial [K00600; EC 2.1.2.1]
fpgs (115118957): folylpolyglutamate synthase, mitochondrial [K01930; EC 6.3.2.17]
115139864: folylpolyglutamate synthase, mitochondrial-like isoform X1 [K01930; EC 6.3.2.17]
mthfs (115115646): 5-formyltetrahydrofolate cyclo-ligase-like [K01934; EC 6.3.3.2]
115128117: 5-formyltetrahydrofolate cyclo-ligase-like [K01934; EC 6.3.3.2]
115142413: LOW QUALITY PROTEIN: multidrug resistance-associated protein 1-like [K05665; EC 7.6.2.3]
abcc2 (115135331): canalicular multispecific organic anion transporter 1 [K05666]
115107162: canalicular multispecific organic anion transporter 2-like [K05667]
abcc3 (115144158): canalicular multispecific organic anion transporter 2-like isoform X1 [K05667]
115129169: LOW QUALITY PROTEIN: multidrug resistance-associated protein 5-like [K05668]
wu:fb13g09 (115130875): multidrug resistance-associated protein 5-like [K05668]
abcc5 (115137166): multidrug resistance-associated protein 5 isoform X1 [K05668]
115109675: multidrug resistance-associated protein 4-like isoform X1 [K05673]
115129769: multidrug resistance-associated protein 4-like isoform X1 [K05673]
115129771: multidrug resistance-associated protein 4-like [K05673]
115132689: multidrug resistance-associated protein 4-like isoform X1 [K05673]
115132708: multidrug resistance-associated protein 4-like isoform X1 [K05673]
abcg2d (115127858): ATP-binding cassette sub-family G member 2-like [K05681]
slc22a6l (115101438): solute carrier family 22 member 6-like isoform X1 [K08203]
115110603: riboflavin-binding protein-like [K13649]
115122170: riboflavin-binding protein-like [K13649]
folr (115142001): folate receptor alpha-like [K13649]
115105597: solute carrier organic anion transporter family member 2B1-like [K14352]
115135863: solute carrier organic anion transporter family member 2B1-like isoform X1 [K14352]
slc19a1 (115119119): folate transporter 1 [K14609]
slc46a1 (115142165): proton-coupled folate transporter [K14613]
zgc:174356 (115146059): proton-coupled folate transporter-like [K14613]
115102605: methylenetetrahydrofolate reductase-like [K25004; EC 1.5.1.53]
115132121: methylenetetrahydrofolate reductase-like [K25004; EC 1.5.1.53]
